Organism: Vibrio scophthalmi. Proteins placed by automatic annotation (unreviewed entries).

Sub-pathway: ppGpp from GTP
Step 2 of 2: guanosine-5'-triphosphate,3'-diphosphate diphosphatase (EC 3.6.1.40). Genes: gppA (VSVS05_02914, A0A1C7FDZ5)
  guanosine 3'-diphosphate 5'-triphosphate + H2O = guanosine 3',5'-bis(diphosphate) + phosphate + H(+) [RHEA:13073]

Pathway: ppGpp biosynthesis (purine metabolism) in Vibrio scophthalmi.
